A KEGG organism pathway
Organism: Megamonas hypermegale (Prokaryotes > Bacteria > other Bacillota > Megamonas)
The steps and any description are KEGG's general ones. This genome's genes are matched to them by orthology.

Reactions:
D-Ornithine <=> 5-Amino-2-oxopentanoic acid. D-Ornithine + 2-Oxo acid <=> 5-Amino-2-oxopentanoic acid + D-Amino acid (R02459, EC 2.6.1.21). Catalysed by D-alanine transaminase: MHY_26270.
D-Arginine <=> 5-Guanidino-2-oxopentanoate. D-Arginine + 2-Oxo acid <=> 5-Guanidino-2-oxopentanoate + D-Amino acid (R02924, EC 2.6.1.21). Catalysed by D-alanine transaminase: MHY_26270.
D-Alanine <=> Pyruvate. D-Alanine + 2-Oxoglutarate <=> Pyruvate + D-Glutamate (R01148, EC 2.6.1.21). Catalysed by D-alanine transaminase: MHY_26270.
D-Alanine => D-Alanyl-D-alanine. ATP + 2 D-Alanine <=> ADP + Orthophosphate + D-Alanyl-D-alanine (R01150, EC 6.3.2.4). Catalysed by D-alanine-D-alanine ligase: MHY_14390.
D-Alanine <=> Pyruvate. D-Amino acid + Pyruvate <=> 2-Oxo acid + D-Alanine (R01344, EC 2.6.1.21). Catalysed by D-alanine transaminase: MHY_26270.
D-Glutamate => UDP-N-acetylmuramoyl-L-alanyl-D-glutamate. ATP + UDP-N-acetylmuramoyl-L-alanine + D-Glutamate <=> ADP + Orthophosphate + UDP-N-acetylmuramoyl-L-alanyl-D-glutamate (R02783, EC 6.3.2.9). Catalysed by UDP-N-acetylmuramoylalanine--D-glutamate ligase: MHY_14450.
N-Acetyl-D-glutamate <=> N-Acetyl-L-glutamate (R13097, EC 5.1.1.25). Catalysed by L-Ala-D/L-Glu epimerase / N-acetyl-D-glutamate racemase: MHY_24310.
L-Glutamate <=> D-Glutamate (R00260, EC 5.1.1.3). Catalysed by glutamate racemase: MHY_24990.
D-Phenylalanine <=> Phenylpyruvate. D-Phenylalanine + 2-Oxoglutarate <=> Phenylpyruvate + D-Glutamate (R01582, EC 2.6.1.21). Catalysed by D-alanine transaminase: MHY_26270.
meso-2,6-Diaminoheptanedioate => L-Lysine. meso-2,6-Diaminoheptanedioate <=> L-Lysine + CO2 (R00451, EC 4.1.1.20). Catalysed by diaminopimelate decarboxylase: MHY_07160.
D-Lysine => 6-Amino-2-oxohexanoate. D-Lysine + 2-Oxo acid <=> 6-Amino-2-oxohexanoate + D-Amino acid (R02851, EC 2.6.1.21). Catalysed by D-alanine transaminase: MHY_26270.

Name of this pathway: D-Amino acid metabolism - Megamonas hypermegale
KEGG pathway mhg00470
Class: Metabolism > Metabolism of other amino acids
